Lipopolysaccharide biosynthesis in Mesorhizobium metallidurans STM 2683

Class: Bacterial outer membrane biogenesis. Proteins placed by automatic annotation (unreviewed entries).

Member: 3-deoxy-8-phosphooctulonate synthase (EC 2.5.1.55). Genes: kdsA (MESS2_400025, M5F4P3)
  D-arabinose 5-phosphate + phosphoenolpyruvate + H2O = 3-deoxy-alpha-D-manno-2-octulosonate-8-phosphate + phosphate [RHEA:14053]
